L-proline biosynthesis in Larimichthys crocea

Class: Amino-acid biosynthesis. Proteins placed by automatic annotation (unreviewed entries).

Sub-pathway: L-glutamate 5-semialdehyde from L-glutamate
Step 2 of 2: glutamate-5-semialdehyde dehydrogenase (EC 1.2.1.41); glutamate 5-kinase (EC 2.7.2.11). Genes: D5F01_LYC20974 (A0A6G0HMV1), D5F01_LYC17419 (A0A6G0HYK4)
  L-glutamate 5-semialdehyde + phosphate + NADP(+) = L-glutamyl 5-phosphate + NADPH + H(+) [RHEA:19541]
  L-glutamate + ATP = L-glutamyl 5-phosphate + ADP [RHEA:14877]

Sub-pathway: L-proline from L-glutamate 5-semialdehyde
Step 1 of 1: pyrroline-5-carboxylate reductase (EC 1.5.1.2). Genes: D5F01_LYC07558 (A0A6G0ITJ4), D5F01_LYC07556 (A0A6G0ITJ5), D5F01_LYC01029 (A0A6G0JAY1)
  L-proline + NAD(+) = (S)-1-pyrroline-5-carboxylate + NADH + 2 H(+) [RHEA:14105]
  L-proline + NADP(+) = (S)-1-pyrroline-5-carboxylate + NADPH + 2 H(+) [RHEA:14109]
